Organism: [Torrubiella] hemipterigena. Proteins placed by automatic annotation (unreviewed entries).

Sub-pathway: D-glucuronate from myo-inositol
Step 1 of 1: inositol oxygenase (EC 1.13.99.1). Genes: VHEMI03125 (A0A0A1T9Y7)
  myo-inositol + O2 = D-glucuronate + H2O + H(+) [RHEA:23696]

Pathway: myo-inositol degradation into D-glucuronate (polyol metabolism) in [Torrubiella] hemipterigena.
